Organism: Rattus norvegicus (translated from human by orthology)
Evidence: text mining, prediction, high-throughput screens or automatic expansion of pathway diagrams; not curated as such by hand

Text-mined or predicted regulation:
Transcription factors without a cited paper, each regulates transcription of [this gene product]: A0A8I5ZJF5, A0A8I6AE94, Mynn, Prdm14, Rara, Smad5, Zhx2 [ReMap, DoRothEA confidence D]; A0A8I5ZMQ8, Ets1, Foxa1, Hnf4a, Mitf, Tfap2c [PAZAR, DoRothEA confidence D]; Ebf1, Zfp263 [ENCODE-proximal]; Lyl1 [ARACNe-GTEx, ReMap, DoRothEA confidence C]; Srebf2 [HOCOMOCO, ReMap, DoRothEA confidence C]

Target: Unc13d
Identifier: G3V703